Organism: Malurus cyaneus samueli. Proteins placed by automatic annotation (unreviewed entries).

Other members. Genes: ENSMCSG00000012623.1 (A0A8C5UE80)

Pathway: sulfate assimilation (sulfur metabolism) in Malurus cyaneus samueli.
